# 486583 targets

Organism: Arabidopsis lyrata
Source: PlantRegMap
Method: promoter motif matches that lie in conserved elements or pass the FunTFBS conservation filter

Targets with a functional binding site (FunTFBS) (24):
479545, 942013, 496250, 336913, 894564, 940162, 476540, 901977, 485695, 489265, 471824, 487852, 492396, 920201, 489094, 493847, 329212, 917049, 948687, 495145, 327097, 496670, 488674, 950447

Targets with a motif in a conserved element (96):
483928, 927278, 478386, 911114, 496683, 334493, 488958, 496494, 896320, 940567, 496682, 889519, 478387, 488153, 907863, 897391, 470469, 482023, 474331, 347223, 491603, 487812, 482222, 335514, 920711,
333073, 314348, 496693, 939849, 496856, 932206, 470463, 482813, 485833, 487149, 491946, 478332, 476239, 930116, 479917, 345092, 482563, 475609, 343054, 943784, 924671, 946825, 950261, 488305, 930748,
938685, 472672, 933698, 930466, 482035, 891504, 496695, 481032, 887336, 491190, 931100, 898066, 475566, 486755, 472107, 948606, 330519, 927858, 478122, 479218, 485579, 911600, 925557, 332886, 925541,
496617, 484455, 490723, 478124, 929255, 936703, 475557, 934959, 477071, 929286, 934964, 932390, 916806, 476317, 329612, 938223, 900635, 482159, 485652, 486472, 488981
